Phosphotransferase system (PTS) - Lactococcus formosensis
KEGG pathway lfo02060
Organism: Lactococcus formosensis (Prokaryotes > Bacteria > Bacilli > Lactococcus)
The steps and any description are KEGG's general ones. This genome's genes are matched to them by orthology.
Only part of this genome's gene assignments is listed here.
Class: Environmental Information Processing > Membrane transport

[Interactions and regulation (reference wiring, genes placed by orthology)]
* D-Glucose is linked to LMK00_07130 [crr] (relation type not given).
* LMK00_07130 [crr] is linked to D-Glucose 6-phosphate (relation type not given).
* D-Mannose is linked to the complex of LMK00_10315 [manZ] + LMK00_02430 [manX]/LMK00_08200 [manX]/LMK00_10310 [manX] (relation type not given).
* The complex of LMK00_10315 [manZ] + LMK00_02430 [manX]/LMK00_08200 [manX]/LMK00_10310 [manX] is linked to D-Mannose 6-phosphate (relation type not given).
* pfkB is linked to beta-D-Fructose 1,6-bisphosphate (relation type not given).
* N-Acetyl-D-glucosamine is linked to nagE (relation type not given).
* nagE is linked to N-Acetyl-D-glucosamine 6-phosphate (relation type not given).
* Maltose/D-Glucose is linked to the complex of malX + LMK00_07130 [crr] (relation type not given).
* The complex of malX + LMK00_07130 [crr] is linked to Maltose 6'-phosphate/D-Glucose 6-phosphate (relation type not given).
* Sucrose is linked to LMK00_02790 [scrA] (relation type not given).
* LMK00_02790 [scrA] is linked to Sucrose 6-phosphate (relation type not given).
* Arbutin/Salicin/Cellobiose is linked to LMK00_07130 [crr] (relation type not given).
* LMK00_07130 [crr] is linked to Arbutin 6-phosphate/Salicin 6-phosphate/6-Phospho-beta-D-glucosyl-(1,4)-D-glucose (relation type not given).
* N-Acetyl-D-galactosamine is linked to the complex of agaB + LMK00_08475 [agaE] (relation type not given).
* The complex of agaB + LMK00_08475 [agaE] is linked to N-Acetyl-D-galactosamine 6-phosphate (relation type not given).
* alpha,alpha-Trehalose is linked to LMK00_07130 [crr] (relation type not given).
* LMK00_07130 [crr] is linked to alpha,alpha'-Trehalose 6-phosphate (relation type not given).
* N-Acetylmuramate is linked to LMK00_07130 [crr] (relation type not given).
* LMK00_07130 [crr] is linked to N-Acetylmuramic acid 6-phosphate (relation type not given).
* Mannitol is linked to LMK00_05130 [cmtB]/LMK00_05120 [mtlA] (relation type not given).
* LMK00_05130 [cmtB]/LMK00_05120 [mtlA] is linked to D-Mannitol 1-phosphate (relation type not given).
* Ascorbate is linked to LMK00_07965 [ulaB] (relation type not given).
* LMK00_07965 [ulaB] is linked to L-Ascorbate 6-phosphate (relation type not given).
* Cellobiose/Chitobiose is linked to the complex of LMK00_05035 [celB]/LMK00_07590 [celB] + LMK00_01440 [celA] group (LMK00_01440 [celA], LMK00_01460 [celA], LMK00_05025 [celA], LMK00_06390 [celA]) + LMK00_01465 [celC]/LMK00_05030 [celC] (relation type not given).
* The complex of LMK00_05035 [celB]/LMK00_07590 [celB] + LMK00_01440 [celA] group + LMK00_01465 [celC]/LMK00_05030 [celC] is linked to N,N'-Diacetylchitobiose 6'-phosphate/6-Phospho-beta-D-glucosyl-(1,4)-D-glucose (relation type not given).

[Genes]
* pfkB (LMK00_02140): 1-phosphofructokinase [K00882; EC 2.7.1.56]
* agaB (LMK00_08485): N-acetylgalactosamine PTS system EIIB component [K02745; EC 2.7.1.-]
* LMK00_08475: PTS system mannose/fructose/sorbose family transporter subunit IID [K02747]
* LMK00_01465: PTS lactose/cellobiose transporter subunit IIA [K02759; EC 2.7.1.196, 2.7.1.205]
* LMK00_05030: PTS lactose/cellobiose transporter subunit IIA [K02759; EC 2.7.1.196, 2.7.1.205]
* LMK00_01440: PTS sugar transporter subunit IIB [K02760; EC 2.7.1.196, 2.7.1.205]
* LMK00_01460: PTS sugar transporter subunit IIB [K02760; EC 2.7.1.196, 2.7.1.205]
* LMK00_05025: PTS sugar transporter subunit IIB [K02760; EC 2.7.1.196, 2.7.1.205]
* LMK00_06390: PTS sugar transporter subunit IIB [K02760; EC 2.7.1.196, 2.7.1.205]
* LMK00_05035: PTS transporter subunit EIIC [K02761]
* LMK00_07590: PTS sugar transporter subunit IIC [K02761]
* LMK00_04855: PTS sugar transporter subunit IIA [K02768; EC 2.7.1.202]
* LMK00_02145: fructose-specific PTS transporter subunit EIIC [K02770; EC 2.7.1.202]
* LMK00_04850: fructose-specific PTS transporter subunit EIIC [K02770; EC 2.7.1.202]
* LMK00_07130: PTS glucose transporter subunit IIA [K02777; EC 2.7.1.-]
* malX (LMK00_02990): maltose/glucose-specific PTS transporter subunit IIBC [K02791; EC 2.7.1.199, 2.7.1.208]
* LMK00_02430: mannose/fructose/sorbose PTS transporter subunit IIB [K02794; EC 2.7.1.191]
* LMK00_08200: PTS sugar transporter subunit IIB [K02794; EC 2.7.1.191]
* LMK00_10310: PTS sugar transporter subunit IIB [K02794; EC 2.7.1.191]
* LMK00_10315: PTS system mannose/fructose/sorbose family transporter subunit IID [K02796]
* LMK00_05130: PTS sugar transporter subunit IIA [K02798; EC 2.7.1.197]
* LMK00_05120: PTS transporter subunit EIIC [K02800; EC 2.7.1.197]
* nagE (LMK00_05745): N-acetylglucosamine-specific PTS transporter subunit IIBC [K02804; EC 2.7.1.193]
* LMK00_02790: glucose PTS transporter subunit IIA [K02810; EC 2.7.1.211]
* LMK00_07965: PTS sugar transporter subunit IIB [K02822; EC 2.7.1.194]
* ptsP (LMK00_00310): phosphoenolpyruvate--protein phosphotransferase [K08483; EC 2.7.3.9]
